L-valine biosynthesis in Clostridium fermenticellae

Class: Amino-acid biosynthesis. Proteins placed by automatic annotation (unreviewed entries).

Sub-pathway: L-valine from pyruvate
Step 1 of 4: acetolactate synthase (EC 2.2.1.6). Genes: ilvB (D4Z93_06315, A0A386H357), D4Z93_06320 (A0A386H372), ilvB (D4Z93_07195, A0A386H422)
  2 pyruvate + H(+) = (2S)-2-acetolactate + CO2 [RHEA:25249]
Step 2 of 4: ketol-acid reductoisomerase (NADP(+)) (EC 1.1.1.86); ketol-acid reductoisomerase [NAD(P)(+)] (EC 1.1.1.383). Genes: ilvC (D4Z93_07200, A0A386H3M0)
  (2R)-2,3-dihydroxy-3-methylbutanoate + NADP(+) = (2S)-2-acetolactate + NADPH + H(+) [RHEA:22068]
  (2R,3R)-2,3-dihydroxy-3-methylpentanoate + NADP(+) = (S)-2-ethyl-2-hydroxy-3-oxobutanoate + NADPH + H(+) [RHEA:13493]
Step 3 of 4: dihydroxy-acid dehydratase (EC 4.2.1.9). Genes: ilvD (D4Z93_07190, A0A386H3L9)
  (2R)-2,3-dihydroxy-3-methylbutanoate = 3-methyl-2-oxobutanoate + H2O [RHEA:24809]
  (2R,3R)-2,3-dihydroxy-3-methylpentanoate = (S)-3-methyl-2-oxopentanoate + H2O [RHEA:27694]
